Organism: Vibrio qinghaiensis. Proteins placed by automatic annotation (unreviewed entries).

Member: apolipoprotein N-acyltransferase (EC 2.3.1.269). Genes: lnt (CCZ37_04045, A0A223MW90)
  N-terminal S-1,2-diacyl-sn-glyceryl-L-cysteinyl-[lipoprotein] + a glycerophospholipid = N-acyl-S-1,2-diacyl-sn-glyceryl-L-cysteinyl-[lipoprotein] + a 2-acyl-sn-glycero-3-phospholipid + H(+) [RHEA:48228]

Pathway: lipoprotein biosynthesis (N-acyl transfer) (protein modification) in Vibrio qinghaiensis.
